Tetrahydrofolate interconversion in Novacetimonas maltaceti

Class: One-carbon metabolism. Proteins placed by automatic annotation (unreviewed entries).

Member: glycine hydroxymethyltransferase (EC 2.1.2.1); D-alanine 2-hydroxymethyltransferase (EC 2.1.2.7). Genes: glyA2 (KMAL_26840, A0A2S3VYM7)
  (6R)-5,10-methylene-5,6,7,8-tetrahydrofolate + glycine + H2O = (6S)-5,6,7,8-tetrahydrofolate + L-serine [RHEA:15481]
  (6R)-5,10-methylene-5,6,7,8-tetrahydrofolate + D-alanine + H2O = 2-methylserine + (6S)-5,6,7,8-tetrahydrofolate [RHEA:10064]
Member: methylenetetrahydrofolate dehydrogenase (NADP(+)) (EC 1.5.1.5); methenyltetrahydrofolate cyclohydrolase (EC 3.5.4.9). Genes: folD (KMAL_16700, A0A2S3W1I8)
  (6R)-5,10-methylene-5,6,7,8-tetrahydrofolate + NADP(+) = (6R)-5,10-methenyltetrahydrofolate + NADPH [RHEA:22812]
  (6R)-5,10-methenyltetrahydrofolate + H2O = (6R)-10-formyltetrahydrofolate + H(+) [RHEA:23700]
Other members. Genes: KMAL_16710 (A0A2S3W2F8)
